Other glycan degradation - Bifidobacterium lemurum
KEGG pathway blem00511
Organism: Bifidobacterium lemurum (Prokaryotes > Bacteria > Actinomycetota > Bifidobacterium)
Derived from the reference map by orthology, which does not show that the pathway is active here.
Class: Metabolism > Glycan biosynthesis and metabolism

Genes:
* BL8807_00825: DUF4981 domain-containing protein [K01190; EC 3.2.1.23]
* BL8807_04140: DUF4982 domain-containing protein [K01190; EC 3.2.1.23]
* BL8807_04670: beta-galactosidase [K01190; EC 3.2.1.23]
* BL8807_11645: glycoside hydrolase family 2 [K12111; EC 3.2.1.23]
* BL8807_11640: hypothetical protein [K12112]
* BL8807_03680: alpha-mannosidase [K01191; EC 3.2.1.24]
* BL8807_04720: glycoside hydrolase family 2 protein [K01192; EC 3.2.1.25]
* BL8807_03220: alpha-L-fucosidase [K01206; EC 3.2.1.51]
* BL8807_00980: glycoside hydrolase family 30 protein [K01201; EC 3.2.1.45]
